Organism: Croceibacterium xixiisoli. Proteins placed by automatic annotation (unreviewed entries).

Sub-pathway: L-serine from 3-phospho-D-glycerate
Step 1 of 3: phosphoglycerate dehydrogenase (EC 1.1.1.95); 2-oxoglutarate reductase (EC 1.1.1.399). Genes: GRI97_09765 (A0A6I4TSZ9)
  (2R)-3-phosphoglycerate + NAD(+) = 3-phosphooxypyruvate + NADH + H(+) [RHEA:12641]
  (R)-2-hydroxyglutarate + NAD(+) = 2-oxoglutarate + NADH + H(+) [RHEA:49612]
Step 2 of 3: phosphoserine transaminase (EC 2.6.1.52). Genes: GRI97_09760 (A0A6I4TTP9)
  O-phospho-L-serine + 2-oxoglutarate = 3-phosphooxypyruvate + L-glutamate [RHEA:14329]
Step 3 of 3: phosphoserine phosphatase (EC 3.1.3.3). Genes: serB (GRI97_18055, A0A6I4TY02)
  O-phospho-D-serine + H2O = D-serine + phosphate [RHEA:24873]
  O-phospho-L-serine + H2O = L-serine + phosphate [RHEA:21208]

Pathway: L-serine biosynthesis (amino-acid biosynthesis) in Croceibacterium xixiisoli.
